Nutrient uptake > metal homeostasis > copper > regulation > copper homeostasis co-regulator (KIN17)
Saccharum spontaneum, MapMan bin assignment (PLAZA 5.0)

Identifier: 25.4.3.1.2
Parent bin: Nutrient uptake > metal homeostasis > copper > regulation

Genes assigned to this bin (4):
- Sspon.04G0034210-2D
- Sspon.03G0023950-1A
- Sspon.04G0034210-1C
- Sspon.03G0023950-2B
